L-arginine biosynthesis in Mesobacillus selenatarsenatis SF-1

Class: Amino-acid biosynthesis. Proteins placed by automatic annotation (unreviewed entries).

Sub-pathway: N(2)-acetyl-L-ornithine from L-glutamate
Step 1 of 4: amino-acid N-acetyltransferase (EC 2.3.1.1); glutamate N-acetyltransferase (EC 2.3.1.35). Genes: argJ (SAMD00020551_3858, A0A0A8XBZ0)
  L-glutamate + acetyl-CoA = N-acetyl-L-glutamate + CoA + H(+) [RHEA:24292]
  N(2)-acetyl-L-ornithine + L-glutamate = N-acetyl-L-glutamate + L-ornithine [RHEA:15349]
Step 2 of 4: acetylglutamate kinase (EC 2.7.2.8). Genes: argB (SAMD00020551_3859, A0A0A8X9J0)
  N-acetyl-L-glutamate + ATP = N-acetyl-L-glutamyl 5-phosphate + ADP [RHEA:14629]
Step 3 of 4: N-acetyl-gamma-glutamyl-phosphate reductase (EC 1.2.1.38). Genes: argC (SAMD00020551_3857, A0A0A8X6U9)
  N-acetyl-L-glutamate 5-semialdehyde + phosphate + NADP(+) = N-acetyl-L-glutamyl 5-phosphate + NADPH + H(+) [RHEA:21588]

Sub-pathway: carbamoyl phosphate from bicarbonate
Step 1 of 1: carbamoyl-phosphate synthase (glutamine-hydrolyzing) (EC 6.3.5.5). Genes: carA (SAMD00020551_2370, A0A0A8X5A1), carA (SAMD00020551_3861, A0A0A8X6Z5)
  hydrogencarbonate + L-glutamine + 2 ATP + H2O = carbamoyl phosphate + L-glutamate + 2 ADP + phosphate + 2 H(+) [RHEA:18633]
  L-glutamine + H2O = L-glutamate + NH4(+) [RHEA:15889]
Step 1 of 1: carbamoyl-phosphate synthase (glutamine-hydrolyzing) (EC 6.3.5.5); carbamoyl-phosphate synthase (ammonia) (EC 6.3.4.16). Genes: carB (SAMD00020551_2369, A0A0A8X7T4)
  hydrogencarbonate + L-glutamine + 2 ATP + H2O = carbamoyl phosphate + L-glutamate + 2 ADP + phosphate + 2 H(+) [RHEA:18633]
  hydrogencarbonate + NH4(+) + 2 ATP = carbamoyl phosphate + 2 ADP + phosphate + 2 H(+) [RHEA:18029]

Sub-pathway: L-arginine from L-ornithine and carbamoyl phosphate
Step 2 of 3: argininosuccinate synthase (EC 6.3.4.5). Genes: argG (SAMD00020551_4693, A0A0A8X956)
  L-citrulline + L-aspartate + ATP = 2-(N(omega)-L-arginino)succinate + AMP + diphosphate + H(+) [RHEA:10932]
Step 3 of 3: argininosuccinate lyase (EC 4.3.2.1). Genes: argH (SAMD00020551_4692, A0A0A8XB57)
  2-(N(omega)-L-arginino)succinate = fumarate + L-arginine [RHEA:24020]

Not placed at a step:
Other members. Genes: argR (SAMD00020551_4510, A0A0A8XDU3)
